# beta-Alanine metabolism - Streptomyces viridifaciens
KEGG pathway svr00410
Organism: Streptomyces viridifaciens (Prokaryotes > Bacteria > Actinomycetota > Streptomyces)
The steps and any description are KEGG's general ones. This genome's genes are matched to them by orthology.
Class: Metabolism > Metabolism of other amino acids

Reactions
Propenoyl-CoA <=> 3-Hydroxypropionyl-CoA. 3-Hydroxypropionyl-CoA <=> Propenoyl-CoA + H2O (R03045, EC 4.2.1.17). Catalysed by enoyl-CoA hydratase: CP971_06685; 3-hydroxyacyl-CoA dehydrogenase / enoyl-CoA hydratase / 3-hydroxybutyryl-CoA epimerase: CP971_25990.
3-Oxopropanoate => Acetyl-CoA. 3-Oxopropanoate + CoA + NAD+ <=> Acetyl-CoA + CO2 + NADH + H+ (R00705, EC 1.2.1.18, 1.2.1.27). Catalysed by malonate-semialdehyde dehydrogenase (acetylating) / methylmalonate-semialdehyde dehydrogenase: mmsA (CP971_10835).
3-Oxopropanoate => Acetyl-CoA. 3-Oxopropanoate + CoA + NADP+ <=> Acetyl-CoA + CO2 + NADPH + H+ (R00706, EC 1.2.1.18). Catalysed by malonate-semialdehyde dehydrogenase (acetylating) / methylmalonate-semialdehyde dehydrogenase: mmsA.
beta-Alanine <=> 3-Oxopropanoate. beta-Alanine + 2-Oxoglutarate <=> 3-Oxopropanoate + L-Glutamate (R00908, EC 2.6.1.19, 2.6.1.55). Catalysed by 4-aminobutyrate aminotransferase: CP971_03330; 4-aminobutyrate aminotransferase / (S)-3-amino-2-methylpropionate transaminase / 5-aminovalerate transaminase: gabT (CP971_22065); taurine---2-oxoglutarate transaminase: CP971_10890.
beta-Alanine => Pantothenate. ATP + (R)-Pantoate + beta-Alanine <=> AMP + Diphosphate + Pantothenate (R02473, EC 6.3.2.1). Catalysed by pantoate--beta-alanine ligase: CP971_18710.
L-Aspartate => beta-Alanine. L-Aspartate <=> beta-Alanine + CO2 (R00489, EC 4.1.1.11). Catalysed by aspartate 1-decarboxylase: CP971_18705.
5,6-Dihydrouracil <=> 3-Ureidopropionate. 5,6-Dihydrouracil + H2O <=> 3-Ureidopropionate (R02269, EC 3.5.2.2). Catalysed by dihydropyrimidinase: hydA (CP971_06500).
3-Ureidopropionate <=> beta-Alanine. 3-Ureidopropionate + H2O <=> beta-Alanine + CO2 + Ammonia (R00905, EC 3.5.1.6). Catalysed by beta-ureidopropionase: CP971_06505; beta-ureidopropionase / N-carbamoyl-L-amino-acid hydrolase: CP971_20500.
3-Aminopropanal => beta-Alanine. 3-Aminopropanal + NAD+ + H2O <=> beta-Alanine + NADH + H+ (R00904, EC 1.2.1.3). Catalysed by aldehyde dehydrogenase (NAD+): CP971_09990, CP971_20365, CP971_24980.
4-Aminobutyraldehyde => 4-Aminobutanoate. 4-Aminobutyraldehyde + NAD+ + H2O <=> 4-Aminobutanoate + NADH + H+ (R02549, EC 1.2.1.3). Catalysed by aldehyde dehydrogenase (NAD+): CP971_09990, CP971_20365, CP971_24980.
